Target: Aadacl4fm2
Organism: Mus musculus (translated from human by orthology)
Identifier: A2A752

Regulation collected from pathway and interaction resources:
1. Ar (Androgen receptor) regulates transcription of Aadacl4fm2 [HTRIdb; PMID 20610535]
2. Smarca4 (SWI/SNF-related matrix-associated actin-dependent regulator of chromatin subfamily A member 4) regulates transcription of Aadacl4fm2 [PAZAR; PMID 19505939]
3. Trim28 (Transcription intermediary factor 1-beta) regulates transcription of Aadacl4fm2 [PAZAR; PMID 17542650]